1-deoxy-D-xylulose 5-phosphate biosynthesis in Marinomonas pollencensis

Class: Metabolic intermediate biosynthesis. Proteins placed by automatic annotation (unreviewed entries).

Sub-pathway: 1-deoxy-D-xylulose 5-phosphate from D-glyceraldehyde 3-phosphate and pyruvate
Step 1 of 1: 1-deoxy-D-xylulose-5-phosphate synthase (EC 2.2.1.7). Genes: dxs (DFP81_10785, A0A3E0DLD8)
  D-glyceraldehyde 3-phosphate + pyruvate + H(+) = 1-deoxy-D-xylulose 5-phosphate + CO2 [RHEA:12605]
